One subsystem of EMBL GEMs Salinimicrobium terrae DSM 17865, a genome-scale metabolic model of Salinimicrobium terrae DSM 17865: 7 reactions and 4 genes.
The model file names no subsystems; reactions are grouped by the subsystem or pathway that their identifiers have in BiGG, VMH, KEGG or MetaCyc, so a group may be only a fragment of its pathway.

- 3-(4-Hydroxyphenyl)pyruvate + O2 => CO2 + Homogentisate in the cytosol. 4 Hydroxyphenylpyruvateoxygen oxidoreductase (EC 1.13.11.27), encoded by WP_029033912.1.
- O2 + Homogentisate => H+ + 4 Maleylacetoacetate in the cytosol. Homogentisateoxygen 1 2 oxidoreductase  decyclizing (EC 1.13.11.5), encoded by WP_029033911.1.
- 4 Maleylacetoacetate => 4 Fumarylacetoacetate in the cytosol. Maleylacetoacetate isomerase (EC 5.2.1.2), no gene assigned.
- H2O + 4 Fumarylacetoacetate => Acetoacetate + Fumarate + H+ in the cytosol. Fumarylacetoacetase (EC 3.7.1.2), encoded by WP_029034631.1.
- H2O + NAD+ + 2-Hydroxy-5-carboxymethylmuconate-Semialdehyde => 2 H+ + NADH + 5-Carboxymethyl-2-hydroxymuconate in the cytosol. 4 carboxy 2 hydroxymuconate 6 semialdehyde dehydrogenase (EC 1.2.1.60), no gene assigned.
- 5-Carboxymethyl-2-hydroxymuconate => 5-Carboxy-2-oxohept-3-enedioate in the cytosol. 5 carboxymethyl 2 hydroxymuconate delta isomerase (EC 5.3.3.10), no gene assigned.
- 2-Hydroxyhepta-2-4-dienedioate <=> 2-Oxohept-3-ene-1,7-dioate in the cytosol. 2-hydroxyhepta-2,4-diene-1,7-dioate isomerase, encoded by WP_029034958.1.

Genes: WP_029033912.1, WP_029034631.1, WP_029033911.1, WP_029034958.1

Subsystem: Tyrosine metabolism